# St3gal5
Organism: Mus musculus (translated from human by orthology)
Identifier: A0A0U1RNK2

Regulation collected from pathway and interaction resources:
- Myc (Myc proto-oncogene protein) inhibits St3gal5 [SPIKE; PMID 17093053]
- Ar (Androgen receptor) regulates transcription of St3gal5 [HTRIdb; PMID 20610535]
- Atf2 (Cyclic AMP-dependent transcription factor ATF-2) induces transcription of St3gal5 [SIGNOR, TRRUST, DoRothEA confidence D; PMID 21699754]